Lipoprotein biosynthesis (N-acyl transfer) in Streptomyces adustus

Class: Protein modification. Proteins placed by automatic annotation (unreviewed entries).

Member: apolipoprotein N-acyltransferase (EC 2.3.1.269). Genes: lnt (FNH09_31375, A0A5N8VP43), lnt (FNH09_46065, A0A5N8VST3)
  N-terminal S-1,2-diacyl-sn-glyceryl-L-cysteinyl-[lipoprotein] + a glycerophospholipid = N-acyl-S-1,2-diacyl-sn-glyceryl-L-cysteinyl-[lipoprotein] + a 2-acyl-sn-glycero-3-phospholipid + H(+) [RHEA:48228]
